MapMan bin: Carbohydrate metabolism > nucleotide sugar biosynthesis > UDP-N-acetylglucosamine biosynthesis
Species: Olea europaea
Database: MapMan bin assignment (PLAZA 5.0)
Identifier: 3.13.9
Parent bin: Carbohydrate metabolism > nucleotide sugar biosynthesis
Child terms with annotated genes: Carbohydrate metabolism > nucleotide sugar biosynthesis > UDP-N-acetylglucosamine biosynthesis > de novo biosynthesis (5); Carbohydrate metabolism > nucleotide sugar biosynthesis > UDP-N-acetylglucosamine biosynthesis > salvage biosynthesis (3)

Carbohydrate metabolism > nucleotide sugar biosynthesis > UDP-N-acetylglucosamine biosynthesis > de novo biosynthesis (5):
Oeu014595.1, Oeu017678.1, Oeu017679.1, Oeu039341.2, Oeu058944.1

Carbohydrate metabolism > nucleotide sugar biosynthesis > UDP-N-acetylglucosamine biosynthesis > salvage biosynthesis (3):
Oeu015176.1, Oeu044867.2, Oeu041105.1
